Pathway: Epithelial cell signaling in Helicobacter pylori infection - Desulfurella acetivorans
KEGG pathway dav05120
Organism: Desulfurella acetivorans (Prokaryotes > Bacteria > Campylobacterota > Desulfurella)
Genes are placed on KEGG's reference pathway by orthology. The organism may not use every step.
Class: Human Diseases > Infectious disease: bacterial

Genes
DESACE_09030: peptidase U32 [K08303; EC 3.4.-.-]
